D-Glutamine and D-glutamate metabolism in unclassified Sutterella (metagenomic species pangenome msp_0466)
Subsystem of Gut microbiome atlas model msp_0466, a genome-scale metabolic model of unclassified Sutterella (metagenomic species pangenome msp_0466). It holds 3 reactions.
The model file names no subsystems; reactions are grouped by the subsystem or pathway that their identifiers have in BiGG, VMH, KEGG or MetaCyc, so a group may be only a fragment of its pathway.

reaction | equation | compartment | EC | gene rule | PMID
L-Glutamate racemase | L-Glutamate <-> D-Glutamate | cytosol | 5.1.1.3 | - | -
UDP-N-acetylmuramoyl-L-alanine:D-glutamate ligase(ADP-forming) | ATP + D-Glutamate + UDP-N-acetylmuramoyl-L-alanine -> ADP + Phosphate + H+ + UDP-N-acetylmuramoyl-L-alanyl-D-glutamate | cytosol | 6.3.2.9 | - | -
UDP-N-acetylmuramate:L-alanine ligase (ADP-forming) | ATP + L-Alanine + UDP-MurNAc -> ADP + Phosphate + H+ + UDP-N-acetylmuramoyl-L-alanine | cytosol | 6.3.2.8 | - | -